Organism: Actinacidiphila reveromycinica. Proteins placed by automatic annotation (unreviewed entries).

Member: cytochrome-c oxidase (EC 7.1.1.9). Genes: RVR_211 (A0A7U3UMN3), RVR_2318 (A0A7U3UQG3)
  4 Fe(II)-[cytochrome c] + O2 + 8 H(+)(in) = 4 Fe(III)-[cytochrome c] + 2 H2O + 4 H(+)(out) [RHEA:11436]

Pathway: oxidative phosphorylation (energy metabolism) in Actinacidiphila reveromycinica.
